Organism: Aquilegia coerulea
Source: PlantRegMap
Method: promoter scan with the factor's binding motif, no further support

Genes with the motif in their promoter (166):
Aqcoe0008s0001, Aqcoe0016s0003, Aqcoe1G040100, Aqcoe1G044800, Aqcoe1G061600, Aqcoe1G070700, Aqcoe1G070900, Aqcoe1G071000, Aqcoe1G074500, Aqcoe1G127900, Aqcoe1G133600, Aqcoe1G165400, Aqcoe1G232800, Aqcoe1G266300, Aqcoe1G275600, Aqcoe1G287700, Aqcoe1G303900, Aqcoe1G305600, Aqcoe1G305700, Aqcoe1G314600, Aqcoe1G336000, Aqcoe1G342900, Aqcoe1G368300, Aqcoe1G399100, Aqcoe1G413900,
Aqcoe1G425500, Aqcoe1G426500, Aqcoe1G440100, Aqcoe1G442700, Aqcoe1G444500, Aqcoe1G448500, Aqcoe1G459000, Aqcoe1G471400, Aqcoe1G471500, Aqcoe1G486000, Aqcoe1G491700, Aqcoe1G496300, Aqcoe2G035200, Aqcoe2G051600, Aqcoe2G071700, Aqcoe2G073800, Aqcoe2G078100, Aqcoe2G121800, Aqcoe2G146800, Aqcoe2G146900, Aqcoe2G170000, Aqcoe2G193800, Aqcoe2G195400, Aqcoe2G197600, Aqcoe2G203800,
Aqcoe2G209100, Aqcoe2G221600, Aqcoe2G225300, Aqcoe2G251700, Aqcoe2G265800, Aqcoe2G293900, Aqcoe2G323600, Aqcoe2G337900, Aqcoe2G342800, Aqcoe2G346200, Aqcoe2G382300, Aqcoe2G429500, Aqcoe3G039100, Aqcoe3G050200, Aqcoe3G077100, Aqcoe3G109400, Aqcoe3G125000, Aqcoe3G139300, Aqcoe3G184800, Aqcoe3G192700, Aqcoe3G220600, Aqcoe3G246300, Aqcoe3G253700, Aqcoe3G279300, Aqcoe3G288000,
Aqcoe3G293000, Aqcoe3G306200, Aqcoe3G315200, Aqcoe3G340700, Aqcoe3G340800, Aqcoe3G360000, Aqcoe3G370600, Aqcoe3G400000, Aqcoe3G414500, Aqcoe4G001700, Aqcoe4G074700, Aqcoe4G080200, Aqcoe4G090800, Aqcoe4G125600, Aqcoe4G182300, Aqcoe4G182700, Aqcoe4G191100, Aqcoe4G233500, Aqcoe4G255200, Aqcoe4G301100, Aqcoe4G301300, Aqcoe4G312300, Aqcoe5G012700, Aqcoe5G085900, Aqcoe5G096100,
Aqcoe5G109600, Aqcoe5G155700, Aqcoe5G159300, Aqcoe5G170200, Aqcoe5G173100, Aqcoe5G188000, Aqcoe5G224400, Aqcoe5G244300, Aqcoe5G253700, Aqcoe5G272200, Aqcoe5G275500, Aqcoe5G319600, Aqcoe5G353300, Aqcoe5G353700, Aqcoe5G369400, Aqcoe5G371300, Aqcoe5G477500, Aqcoe6G060300, Aqcoe6G076900, Aqcoe6G078800, Aqcoe6G102800, Aqcoe6G111900, Aqcoe6G167900, Aqcoe6G175100, Aqcoe6G213300,
Aqcoe6G217500, Aqcoe6G222500, Aqcoe6G258500, Aqcoe6G261900, Aqcoe6G263600, Aqcoe6G286900, Aqcoe6G293600, Aqcoe6G297500, Aqcoe6G298900, Aqcoe6G322000, Aqcoe6G326900, Aqcoe7G000400, Aqcoe7G009000, Aqcoe7G009200, Aqcoe7G014600, Aqcoe7G016600, Aqcoe7G018000, Aqcoe7G018100, Aqcoe7G024800, Aqcoe7G027400, Aqcoe7G065700, Aqcoe7G084200, Aqcoe7G111200, Aqcoe7G165600, Aqcoe7G176900,
Aqcoe7G225900, Aqcoe7G227400, Aqcoe7G227800, Aqcoe7G244800, Aqcoe7G245300, Aqcoe7G252900, Aqcoe7G255900, Aqcoe7G257600, Aqcoe7G287600, Aqcoe7G293600, Aqcoe7G316600, Aqcoe7G361800, Aqcoe7G364600, Aqcoe7G367300, Aqcoe7G401100, Aqcoe7G433000

Regulon: Aqcoe5G426300 targets
